Protoporphyrin-IX biosynthesis in Glossina austeni

Class: Porphyrin-containing compound metabolism. Proteins placed by automatic annotation (unreviewed entries).

Sub-pathway: 5-aminolevulinate from glycine
Step 1 of 1: 5-aminolevulinate synthase (EC 2.3.1.37). Genes: GAUT019733 (A0A1A9UYF0), GAUT039563 (A0A1A9VJX4)
  succinyl-CoA + glycine + H(+) = 5-aminolevulinate + CO2 + CoA [RHEA:12921]

Sub-pathway: coproporphyrinogen-III from 5-aminolevulinate
Step 1 of 4: porphobilinogen synthase (EC 4.2.1.24). Genes: GAUT007411 (A0A1A9UK43), GAUT029249 (A0A1A9V8I3), GAUT039669 (A0A1A9VK75)
  2 5-aminolevulinate = porphobilinogen + 2 H2O + H(+) [RHEA:24064]
Step 3 of 4: uroporphyrinogen-III synthase (EC 4.2.1.75). Genes: GAUT048827 (A0A1A9VVA3)
  hydroxymethylbilane = uroporphyrinogen III + H2O [RHEA:18965]
Step 4 of 4: uroporphyrinogen decarboxylase (EC 4.1.1.37). Genes: GAUT023733 (A0A1A9V2K7)
  uroporphyrinogen III + 4 H(+) = coproporphyrinogen III + 4 CO2 [RHEA:19865]

Sub-pathway: protoporphyrin-IX from protoporphyrinogen-IX
Step 1 of 1: protoporphyrinogen oxidase (EC 1.3.3.4). Genes: GAUT011812 (A0A1A9UQ46)
  protoporphyrinogen IX + 3 O2 = protoporphyrin IX + 3 H2O2 [RHEA:25576]

Not placed at a step:
Member: UDP-N-acetylmuramate dehydrogenase (EC 1.3.1.98). Genes: GAUT039598 (A0A1A9VK07)
  UDP-N-acetyl-alpha-D-muramate + NADP(+) = UDP-N-acetyl-3-O-(1-carboxyvinyl)-alpha-D-glucosamine + NADPH + H(+) [RHEA:12248]
Other members. Genes: GAUT007566 (A0A1A9UKH5), GAUT011096 (A0A1A9UPB3), GAUT038838 (A0A1A9VIU2), GAUT039737 (A0A1A9VKD6)
